# Pavir.5NG136300 targets (part 1 of 2)

Organism: Panicum virgatum
Source: PlantRegMap

Genes with the motif in their promoter (2632):
Pavir.8NG268600, Pavir.9NG254600, Pavir.J781500, Pavir.J521300, Pavir.1NG185900, Pavir.4NG152100, Pavir.5KG348700, Pavir.5KG463700, Pavir.2KG430800, Pavir.9KG169400, Pavir.5KG670100, Pavir.4NG266000, Pavir.J076600, Pavir.5NG369000, Pavir.6KG125100, Pavir.5KG616500, Pavir.1NG429100, Pavir.5NG168700, Pavir.7KG046900, Pavir.7NG251600, Pavir.9KG186600, Pavir.6NG129100, Pavir.5KG517800, Pavir.J789600, Pavir.1NG214400,
Pavir.4NG334200, Pavir.3NG088900, Pavir.3NG014900, Pavir.1NG399300, Pavir.6KG344500, Pavir.9KG201800, Pavir.7KG139200, Pavir.9NG446700, Pavir.7NG073700, Pavir.5KG038100, Pavir.7NG100700, Pavir.2KG432700, Pavir.9KG059400, Pavir.4NG111000, Pavir.4KG316200, Pavir.2NG017200, Pavir.8NG295200, Pavir.J526400, Pavir.3NG159000, Pavir.4KG254300, Pavir.9NG089900, Pavir.3KG138600, Pavir.2NG632100, Pavir.5KG316700, Pavir.3KG209900,
Pavir.9NG609200, Pavir.6KG225000, Pavir.6NG171600, Pavir.1NG200700, Pavir.7KG359700, Pavir.1KG071500, Pavir.3KG054300, Pavir.3KG185500, Pavir.3KG221100, Pavir.3KG018300, Pavir.6NG137100, Pavir.5KG466200, Pavir.4KG170500, Pavir.2NG240100, Pavir.4KG101300, Pavir.7NG111400, Pavir.3NG296000, Pavir.7KG349900, Pavir.8NG002100, Pavir.3NG123000, Pavir.9NG294500, Pavir.5KG012200, Pavir.J086300, Pavir.2KG498700, Pavir.3KG238300,
Pavir.4NG132100, Pavir.7KG154600, Pavir.1NG396100, Pavir.9NG334100, Pavir.6NG206300, Pavir.7KG207000, Pavir.9NG530700, Pavir.9NG446300, Pavir.8KG125200, Pavir.7NG001300, Pavir.7KG256100, Pavir.1KG109500, Pavir.6NG321300, Pavir.1NG489700, Pavir.9NG265700, Pavir.5NG498900, Pavir.4KG036000, Pavir.9NG771300, Pavir.2NG066600, Pavir.5KG406800, Pavir.8KG101300, Pavir.1KG154200, Pavir.2NG256000, Pavir.1KG494400, Pavir.7NG180700,
Pavir.8NG265100, Pavir.3KG552800, Pavir.5KG318400, Pavir.4NG131000, Pavir.J398000, Pavir.1NG488600, Pavir.3NG245600, Pavir.9NG606500, Pavir.5KG107100, Pavir.6KG139200, Pavir.2NG276500, Pavir.6NG027600, Pavir.7NG246100, Pavir.4KG168400, Pavir.6KG147700, Pavir.2NG651700, Pavir.2NG129000, Pavir.9NG174800, Pavir.3NG293200, Pavir.6KG179800, Pavir.1KG140300, Pavir.9KG480300, Pavir.2KG432200, Pavir.3NG058200, Pavir.5NG035700,
Pavir.6KG405300, Pavir.5KG048000, Pavir.2KG037000, Pavir.6KG295500, Pavir.6KG375000, Pavir.3KG571400, Pavir.1KG193500, Pavir.2NG417000, Pavir.6NG006000, Pavir.J071900, Pavir.5KG723500, Pavir.4NG168700, Pavir.4NG311800, Pavir.9NG840500, Pavir.6KG209700, Pavir.3NG139400, Pavir.8NG339800, Pavir.8NG207600, Pavir.4NG173100, Pavir.6NG198700, Pavir.8NG188600, Pavir.2NG302700, Pavir.2KG297500, Pavir.9KG002200, Pavir.3KG059700,
Pavir.2NG354100, Pavir.6KG100000, Pavir.6NG238900, Pavir.3NG244600, Pavir.6KG078700, Pavir.6KG368000, Pavir.5KG756500, Pavir.5NG121000, Pavir.5NG389400, Pavir.1NG381700, Pavir.1KG032900, Pavir.9KG460700, Pavir.6KG080400, Pavir.7NG044900, Pavir.7NG060000, Pavir.5NG488900, Pavir.4KG158600, Pavir.3KG031600, Pavir.5NG383500, Pavir.7NG259500, Pavir.2NG635100, Pavir.1KG249800, Pavir.9KG594100, Pavir.4NG155100, Pavir.2KG417600,
Pavir.5KG293700, Pavir.2NG499400, Pavir.8NG050800, Pavir.J303500, Pavir.2KG475200, Pavir.9KG382200, Pavir.1NG348500, Pavir.5KG518700, Pavir.J185400, Pavir.6NG056800, Pavir.5KG025800, Pavir.1KG267000, Pavir.8KG089200, Pavir.1NG067800, Pavir.5KG454200, Pavir.7KG422500, Pavir.9NG261500, Pavir.9NG347200, Pavir.5NG053700, Pavir.1NG327400, Pavir.2NG645700, Pavir.3NG182500, Pavir.1KG104400, Pavir.8KG043900, Pavir.3KG189200,
Pavir.3NG078300, Pavir.7KG040700, Pavir.6NG057300, Pavir.9NG576300, Pavir.5NG376400, Pavir.8KG149900, Pavir.2NG300700, Pavir.4NG082500, Pavir.J538900, Pavir.4NG029500, Pavir.9NG606700, Pavir.5KG246000, Pavir.7NG136100, Pavir.3NG175500, Pavir.1NG388400, Pavir.5KG140000, Pavir.5KG677400, Pavir.3KG407200, Pavir.J065400, Pavir.6KG057800, Pavir.9KG173800, Pavir.9NG679600, Pavir.5NG540400, Pavir.5KG244800, Pavir.1NG443900,
Pavir.7KG237000, Pavir.5NG429500, Pavir.9KG626300, Pavir.5KG581800, Pavir.6NG230200, Pavir.4KG135300, Pavir.2KG296500, Pavir.7NG296700, Pavir.9NG843100, Pavir.J573400, Pavir.4NG126100, Pavir.7KG228900, Pavir.1KG404300, Pavir.9KG619400, Pavir.2KG193800, Pavir.5NG259800, Pavir.1KG208300, Pavir.3KG071900, Pavir.2NG158500, Pavir.4NG018900, Pavir.8NG101000, Pavir.3NG103700, Pavir.9KG520200, Pavir.1NG505000, Pavir.7KG317200,
Pavir.5NG529400, Pavir.3NG136500, Pavir.3NG245500, Pavir.9NG070100, Pavir.J461800, Pavir.2NG272000, Pavir.5KG294400, Pavir.8NG086500, Pavir.6KG241500, Pavir.1NG279000, Pavir.4NG171100, Pavir.1KG282000, Pavir.9KG032200, Pavir.2NG214400, Pavir.7KG150500, Pavir.9KG571300, Pavir.3KG027100, Pavir.9KG004000, Pavir.J016500, Pavir.8NG196100, Pavir.5KG290800, Pavir.J191900, Pavir.5KG154300, Pavir.8KG362600, Pavir.7NG169300,
Pavir.1KG517100, Pavir.J215700, Pavir.1NG327200, Pavir.2NG267300, Pavir.9KG587100, Pavir.7NG202400, Pavir.9NG694900, Pavir.4KG210400, Pavir.3NG185800, Pavir.5KG002500, Pavir.5KG220800, Pavir.6KG362500, Pavir.3KG426500, Pavir.6NG252800, Pavir.J229100, Pavir.1KG539000, Pavir.9NG038600, Pavir.3NG292400, Pavir.6NG205500, Pavir.1NG455000, Pavir.4KG272900, Pavir.3KG061100, Pavir.5NG215400, Pavir.3NG107200, Pavir.7NG035800,
Pavir.7NG079100, Pavir.2KG147600, Pavir.9NG198900, Pavir.2NG242200, Pavir.8KG255700, Pavir.2KG119200, Pavir.1NG509800, Pavir.2KG354700, Pavir.9NG306600, Pavir.7KG094800, Pavir.4KG028900, Pavir.6KG005000, Pavir.7KG116400, Pavir.9KG012000, Pavir.9NG327700, Pavir.5KG682900, Pavir.7NG027400, Pavir.4KG123700, Pavir.J491300, Pavir.8KG356400, Pavir.7KG170400, Pavir.9NG226100, Pavir.9NG411400, Pavir.5KG245600, Pavir.9KG011200,
Pavir.3KG429700, Pavir.2NG107900, Pavir.8NG214300, Pavir.5KG748500, Pavir.5KG121700, Pavir.5KG674000, Pavir.8KG181100, Pavir.6KG194400, Pavir.1KG224500, Pavir.5KG127000, Pavir.9NG738300, Pavir.3KG575900, Pavir.5NG578500, Pavir.9NG806700, Pavir.9NG442900, Pavir.3NG241000, Pavir.8KG282700, Pavir.3KG415300, Pavir.9NG296700, Pavir.5NG372500, Pavir.6KG216700, Pavir.2NG169800, Pavir.5KG271100, Pavir.5NG286100, Pavir.3KG097500,
Pavir.1NG066300, Pavir.8NG045200, Pavir.6KG188200, Pavir.3NG180500, Pavir.2NG157100, Pavir.6KG278300, Pavir.2KG017100, Pavir.5NG517600, Pavir.4KG093800, Pavir.5KG638300, Pavir.8KG068600, Pavir.J413900, Pavir.5NG224200, Pavir.3KG136400, Pavir.6NG311300, Pavir.3NG300100, Pavir.3KG206100, Pavir.5KG327100, Pavir.3KG542500, Pavir.9NG569900, Pavir.J699300, Pavir.2NG503500, Pavir.7KG006600, Pavir.9NG346800, Pavir.9NG446100,
Pavir.7KG326800, Pavir.3KG550000, Pavir.3KG050300, Pavir.8NG083000, Pavir.2NG272500, Pavir.6NG251100, Pavir.2KG270700, Pavir.1KG246400, Pavir.1KG001300, Pavir.9KG327200, Pavir.6KG009400, Pavir.6KG308200, Pavir.4NG088300, Pavir.4NG027200, Pavir.J708000, Pavir.6KG078100, Pavir.4NG251000, Pavir.4NG233300, Pavir.7KG127200, Pavir.7NG048000, Pavir.2NG501000, Pavir.5KG349000, Pavir.1KG134300, Pavir.9NG686700, Pavir.5NG007400,
Pavir.1NG097700, Pavir.6NG104100, Pavir.4NG044300, Pavir.7KG076400, Pavir.1NG105500, Pavir.5NG471100, Pavir.7NG167200, Pavir.3NG043900, Pavir.9NG706100, Pavir.1NG241700, Pavir.1KG266600, Pavir.4KG082000, Pavir.5KG706700, Pavir.6NG214100, Pavir.7KG284700, Pavir.6KG271800, Pavir.5KG236600, Pavir.5NG496200, Pavir.6KG354500, Pavir.5NG004700, Pavir.5KG130100, Pavir.J117200, Pavir.9NG008600, Pavir.7KG321100, Pavir.1NG553100,
Pavir.5KG698600, Pavir.9NG584000, Pavir.1NG268200, Pavir.4KG154400, Pavir.9NG270800, Pavir.3NG029600, Pavir.J077900, Pavir.1KG470900, Pavir.6NG207600, Pavir.7KG218300, Pavir.8KG041800, Pavir.5KG330700, Pavir.9NG479200, Pavir.9KG170600, Pavir.5KG677700, Pavir.6NG068900, Pavir.1KG294000, Pavir.8NG117400, Pavir.3KG208000, Pavir.2NG129100, Pavir.6NG163000, Pavir.6NG081400, Pavir.5KG546600, Pavir.3KG564700, Pavir.5KG539300,
Pavir.9NG754600, Pavir.8KG245400, Pavir.6KG357800, Pavir.4NG118300, Pavir.6KG353300, Pavir.5NG236800, Pavir.2NG406000, Pavir.1KG105400, Pavir.5KG154600, Pavir.3KG375300, Pavir.3KG313300, Pavir.5KG011700, Pavir.8KG049600, Pavir.1NG350400, Pavir.5NG144300, Pavir.8KG170200, Pavir.3KG023600, Pavir.8KG307100, Pavir.1KG326700, Pavir.4KG215800, Pavir.8KG234500, Pavir.8KG107600, Pavir.1KG342200, Pavir.2NG330800, Pavir.9KG073000,
Pavir.7KG197800, Pavir.5KG396300, Pavir.5KG043700, Pavir.J186000, Pavir.1KG048900, Pavir.2KG039200, Pavir.5KG234200, Pavir.8KG018300, Pavir.5NG585000, Pavir.7NG166500, Pavir.J673500, Pavir.5NG552100, Pavir.5KG444800, Pavir.2NG424400, Pavir.4NG252600, Pavir.9NG524400, Pavir.5NG389500, Pavir.6NG019700, Pavir.1KG073800, Pavir.6KG058400, Pavir.9KG507400, Pavir.J288400, Pavir.6NG056300, Pavir.3KG517700, Pavir.J251000,
Pavir.7KG336100, Pavir.1NG159600, Pavir.5KG597500, Pavir.1KG410500, Pavir.5NG054000, Pavir.3KG037400, Pavir.4KG147600, Pavir.1KG523900, Pavir.4KG059800, Pavir.9NG617500, Pavir.5NG244900, Pavir.9NG339000, Pavir.1KG350100, Pavir.4KG293900, Pavir.9NG164600, Pavir.4NG151500, Pavir.2KG236000, Pavir.9NG739400, Pavir.9NG369400, Pavir.3NG149700, Pavir.7KG135300, Pavir.2NG075500, Pavir.8NG317500, Pavir.3KG160000, Pavir.2KG558500,
Pavir.8KG366700, Pavir.2KG063700, Pavir.4NG070300, Pavir.2KG313200, Pavir.1NG110200, Pavir.5KG072600, Pavir.5NG602600, Pavir.9KG248400, Pavir.5KG633300, Pavir.J052200, Pavir.8KG020800, Pavir.1NG007400, Pavir.2NG434700, Pavir.5NG632800, Pavir.9NG584100, Pavir.2KG445000, Pavir.6NG051500, Pavir.9NG374800, Pavir.1KG499000, Pavir.6KG066700, Pavir.4NG164000, Pavir.5KG732700, Pavir.3NG026100, Pavir.2KG185400, Pavir.4KG116600,
Pavir.4NG158600, Pavir.6NG307900, Pavir.9KG080200, Pavir.6KG403800, Pavir.9KG457300, Pavir.3NG282500, Pavir.3KG177300, Pavir.9NG822800, Pavir.8NG231700, Pavir.1KG447800, Pavir.2KG124500, Pavir.9KG138900, Pavir.7KG296300, Pavir.6NG294600, Pavir.1NG554700, Pavir.9NG371600, Pavir.6NG005000, Pavir.3KG483700, Pavir.8NG202600, Pavir.7KG202900, Pavir.2NG377900, Pavir.2KG353700, Pavir.J622100, Pavir.3KG267800, Pavir.6KG390500,
Pavir.8NG050500, Pavir.1NG158700, Pavir.6NG317700, Pavir.2KG467600, Pavir.4NG075700, Pavir.1KG188500, Pavir.3NG317800, Pavir.5KG331400, Pavir.9NG123600, Pavir.9KG391300, Pavir.1NG341500, Pavir.4KG044500, Pavir.8NG261600, Pavir.2KG470300, Pavir.6KG299800, Pavir.8NG012300, Pavir.5KG769500, Pavir.4NG337600, Pavir.8KG391700, Pavir.J339000, Pavir.4KG105000, Pavir.9NG089300, Pavir.5KG311800, Pavir.2KG314500, Pavir.J174900,
Pavir.5KG017300, Pavir.9NG427100, Pavir.3NG228400, Pavir.J008900, Pavir.6KG261300, Pavir.2KG011500, Pavir.9KG478800, Pavir.3KG034400, Pavir.4KG350400, Pavir.4NG007000, Pavir.1KG232200, Pavir.1KG074600, Pavir.5NG059900, Pavir.4NG244400, Pavir.3KG418300, Pavir.9NG368400, Pavir.9NG421100, Pavir.8KG242600, Pavir.1NG147200, Pavir.2NG433700, Pavir.5NG155700, Pavir.9NG618300, Pavir.9KG177100, Pavir.5NG052400, Pavir.6NG355100,
Pavir.9NG664600, Pavir.1KG512300, Pavir.2NG442000, Pavir.1KG087900, Pavir.4KG018800, Pavir.6NG262200, Pavir.4NG102700, Pavir.2KG372900, Pavir.2KG280300, Pavir.4NG125600, Pavir.3KG277400, Pavir.4KG038200, Pavir.8KG308300, Pavir.6KG304200, Pavir.1NG260100, Pavir.J557100, Pavir.J043500, Pavir.3KG162200, Pavir.5NG374000, Pavir.9NG017600, Pavir.5KG363000, Pavir.8KG204000, Pavir.2KG532600, Pavir.4KG412000, Pavir.3KG308900,
Pavir.1NG186200, Pavir.1KG473500, Pavir.8NG006700, Pavir.9NG789700, Pavir.5NG136600, Pavir.8KG244600, Pavir.8NG232900, Pavir.1KG047500, Pavir.1NG281600, Pavir.5NG262500, Pavir.5KG602800, Pavir.1KG020300, Pavir.J470300, Pavir.5NG097400, Pavir.2KG367100, Pavir.7NG165500, Pavir.J145900, Pavir.2NG571600, Pavir.3KG512900, Pavir.5NG548400, Pavir.7NG093200, Pavir.2NG503600, Pavir.5NG296900, Pavir.9NG188700, Pavir.J697900,
Pavir.8NG004500, Pavir.4NG185300, Pavir.5KG119700, Pavir.3NG223000, Pavir.3KG025400, Pavir.9NG352800, Pavir.3NG005900, Pavir.2KG343700, Pavir.6NG317300, Pavir.7KG110400, Pavir.9NG276300, Pavir.9KG223100, Pavir.3KG305200, Pavir.J116200, Pavir.3NG276000, Pavir.2NG416100, Pavir.2KG070500, Pavir.J196900, Pavir.1NG475400, Pavir.9NG427200, Pavir.5KG165300, Pavir.2KG584800, Pavir.9NG412200, Pavir.5NG585800, Pavir.9NG485500,
Pavir.9NG726200, Pavir.9KG475500, Pavir.5KG390100, Pavir.7NG293100, Pavir.2KG000600, Pavir.3NG245800, Pavir.1NG493700, Pavir.9KG022000, Pavir.9NG739800, Pavir.7KG244800, Pavir.4NG210500, Pavir.5NG475900, Pavir.5NG640000, Pavir.1NG288800, Pavir.4NG320400, Pavir.5NG218600, Pavir.1NG554200, Pavir.9NG375600, Pavir.9NG472100, Pavir.1NG479500, Pavir.9KG387300, Pavir.1KG335900, Pavir.1NG311000, Pavir.8KG162800, Pavir.1KG239700,
Pavir.4KG253800, Pavir.5KG412000, Pavir.9NG739700, Pavir.1NG021700, Pavir.8KG389900, Pavir.7NG305100, Pavir.7NG100300, Pavir.7KG219000, Pavir.1NG029200, Pavir.1NG359500, Pavir.1KG400900, Pavir.4KG237600, Pavir.J443300, Pavir.2KG325800, Pavir.4NG184800, Pavir.5KG016600, Pavir.2KG482100, Pavir.8NG012400, Pavir.1KG086600, Pavir.5KG338400, Pavir.5KG006400, Pavir.9KG170100, Pavir.9KG294300, Pavir.9NG372100, Pavir.1NG247100,
Pavir.1NG472200, Pavir.5KG193100, Pavir.7KG159900, Pavir.5NG069700, Pavir.5KG774300, Pavir.1NG241100, Pavir.3KG277300, Pavir.9KG584700, Pavir.3NG028500, Pavir.J144700, Pavir.1KG325500, Pavir.5NG479300, Pavir.4NG273800, Pavir.1NG100500, Pavir.4KG118900, Pavir.1KG289000, Pavir.3KG566400, Pavir.5KG605100, Pavir.9NG287400, Pavir.4KG336100, Pavir.4KG168000, Pavir.3KG552200, Pavir.2NG190800, Pavir.9KG338600, Pavir.7NG442700,
Pavir.9NG678000, Pavir.6KG186500, Pavir.2NG151600, Pavir.7NG210300, Pavir.4NG155200, Pavir.3KG393500, Pavir.9NG391400, Pavir.4KG015600, Pavir.8KG023900, Pavir.8KG383400, Pavir.8KG052500, Pavir.5KG590700, Pavir.7KG034100, Pavir.7NG228400, Pavir.2KG431600, Pavir.6NG177600, Pavir.9NG674900, Pavir.9KG132500, Pavir.3KG109100, Pavir.5KG204700, Pavir.6KG311700, Pavir.9KG516700, Pavir.8NG220000, Pavir.2KG326400, Pavir.1NG165600,
Pavir.3KG522500, Pavir.5NG486800, Pavir.9KG589600, Pavir.3KG432500, Pavir.3KG494900, Pavir.9NG636800, Pavir.5KG524100, Pavir.7KG249900, Pavir.8KG005200, Pavir.1NG425200, Pavir.9NG060800, Pavir.2KG041400, Pavir.5NG250400, Pavir.6NG123100, Pavir.2KG203900, Pavir.J405600, Pavir.9NG424400, Pavir.3NG111100, Pavir.5NG558900, Pavir.1KG001200, Pavir.J060600, Pavir.2KG398900, Pavir.J659700, Pavir.1NG013500, Pavir.9KG538500,
Pavir.8KG125500, Pavir.4KG314200, Pavir.3KG254600, Pavir.4NG042000, Pavir.4KG133800, Pavir.8KG162700, Pavir.3NG100500, Pavir.6KG106700, Pavir.J367600, Pavir.9NG209400, Pavir.7NG396800, Pavir.3NG177900, Pavir.5KG696700, Pavir.3NG289500, Pavir.2NG049200, Pavir.4NG217600, Pavir.1KG320300, Pavir.7NG263800, Pavir.9KG219100, Pavir.5NG623500, Pavir.5KG194400, Pavir.5KG492900, Pavir.9NG295800, Pavir.8KG148200, Pavir.6NG275300,
Pavir.2KG487600, Pavir.1NG047300, Pavir.3KG318300, Pavir.8KG090400, Pavir.2KG129900, Pavir.6KG305200, Pavir.4NG338800, Pavir.3KG088500, Pavir.2NG305700, Pavir.6KG082100, Pavir.1NG429700, Pavir.8KG115200, Pavir.3NG006300, Pavir.4KG013200, Pavir.5NG536100, Pavir.7KG340100, Pavir.5NG640600, Pavir.4KG111500, Pavir.5NG448100, Pavir.6KG229400, Pavir.9KG079200, Pavir.9NG210400, Pavir.2KG435200, Pavir.9KG299300, Pavir.6KG301700,
Pavir.J537000, Pavir.J082800, Pavir.5NG486300, Pavir.3KG510900, Pavir.J682200, Pavir.5KG109200, Pavir.6KG057200, Pavir.5KG281000, Pavir.5KG712300, Pavir.1NG027000, Pavir.6KG395100, Pavir.2NG406700, Pavir.8NG177100, Pavir.4NG035400, Pavir.5KG297800, Pavir.9KG045800, Pavir.4NG236400, Pavir.9KG615000, Pavir.3NG032300, Pavir.8NG288800, Pavir.2NG006100, Pavir.1NG144000, Pavir.6KG236000, Pavir.1KG320600, Pavir.J478500,
Pavir.5KG489900, Pavir.9KG013100, Pavir.6NG044800, Pavir.1KG179700, Pavir.4NG099300, Pavir.6NG059200, Pavir.8NG172200, Pavir.9NG609000, Pavir.2NG518500, Pavir.1NG183300, Pavir.5NG426100, Pavir.6KG083600, Pavir.7NG340300, Pavir.3NG230100, Pavir.8NG295500, Pavir.J327500, Pavir.7KG226900, Pavir.6KG340700, Pavir.2KG185500, Pavir.5KG669900, Pavir.1KG232700, Pavir.2NG479400, Pavir.7KG194000, Pavir.6KG121700, Pavir.9KG518800,
Pavir.2NG450500, Pavir.5KG500300, Pavir.5NG528600, Pavir.4NG153600, Pavir.9NG060600, Pavir.1NG076300, Pavir.5NG448700, Pavir.4NG300200, Pavir.3KG318400, Pavir.5NG465700, Pavir.7KG299500, Pavir.7NG373200, Pavir.9NG146200, Pavir.1KG251700, Pavir.5KG472900, Pavir.5NG556000, Pavir.5KG743600, Pavir.9NG538800, Pavir.9NG839000, Pavir.8KG042700, Pavir.9NG283800, Pavir.3KG102200, Pavir.J439600, Pavir.5KG244900, Pavir.2NG441400,
Pavir.5NG225100, Pavir.6KG117400, Pavir.9KG289700, Pavir.7NG280800, Pavir.2NG515200, Pavir.8NG049300, Pavir.8KG001500, Pavir.1NG399800, Pavir.9KG274100, Pavir.3KG505000, Pavir.4NG309900, Pavir.2KG365100, Pavir.3KG562000, Pavir.9KG483200, Pavir.7NG223400, Pavir.3NG018100, Pavir.9NG093400, Pavir.4NG189900, Pavir.2NG017000, Pavir.7KG279000, Pavir.9NG331300, Pavir.6NG016000, Pavir.7NG044200, Pavir.5KG004900, Pavir.4NG155300,
Pavir.2NG499900, Pavir.2KG064600, Pavir.1KG320000, Pavir.5KG567700, Pavir.3KG194800, Pavir.J694600, Pavir.6NG067100, Pavir.8KG088700, Pavir.7NG208200, Pavir.7NG161700, Pavir.4NG028400, Pavir.8KG059600, Pavir.7KG136300, Pavir.4KG073500, Pavir.9NG356900, Pavir.1NG027100, Pavir.J511300, Pavir.J482900, Pavir.2KG589400, Pavir.2NG547300, Pavir.7NG409000, Pavir.5KG312500, Pavir.4NG260900, Pavir.7NG272100, Pavir.3KG417500,
Pavir.9KG085600, Pavir.9NG355500, Pavir.9KG423400, Pavir.3KG377400, Pavir.3NG017100, Pavir.4NG296500, Pavir.1KG132700, Pavir.6NG259900, Pavir.9KG524000, Pavir.7NG038400, Pavir.9KG224600, Pavir.1NG067000, Pavir.4NG065200, Pavir.7KG149800, Pavir.7NG152700, Pavir.9KG598000, Pavir.8NG260600, Pavir.9KG123700, Pavir.5KG295400, Pavir.1NG128200, Pavir.9NG268900, Pavir.3KG356200, Pavir.4NG228300, Pavir.2NG271300, Pavir.1NG412600,
Pavir.9NG306100, Pavir.4NG200000, Pavir.2NG516700, Pavir.6NG142200, Pavir.3KG254800, Pavir.7NG271500, Pavir.J539700, Pavir.6NG235800, Pavir.1NG388600, Pavir.9NG847300, Pavir.9NG151700, Pavir.5KG508900, Pavir.2KG363500, Pavir.4KG377700, Pavir.2NG379600, Pavir.7KG087900, Pavir.5NG480900, Pavir.8KG056500, Pavir.3KG260900, Pavir.1KG548500, Pavir.4KG341800, Pavir.4KG142800, Pavir.5NG220600, Pavir.3KG130500, Pavir.3KG464600,
Pavir.9NG511000, Pavir.9NG665700, Pavir.9NG484500, Pavir.5KG194700, Pavir.7NG187000, Pavir.5KG771700, Pavir.1NG204400, Pavir.1KG516400, Pavir.8KG223300, Pavir.4KG124200, Pavir.5KG361200, Pavir.8KG333700, Pavir.7KG130300, Pavir.2NG228900, Pavir.4KG167200, Pavir.9NG035900, Pavir.1KG204400, Pavir.5KG590000, Pavir.3KG361200, Pavir.J324700, Pavir.5KG344900, Pavir.8KG237700, Pavir.4KG228800, Pavir.4NG155000, Pavir.7NG011800,
Pavir.1NG209500, Pavir.9NG427500, Pavir.5KG020000, Pavir.5NG642500, Pavir.8KG255500, Pavir.6KG134400, Pavir.J342600, Pavir.3KG561700, Pavir.5KG705400, Pavir.1KG361900, Pavir.3KG358800, Pavir.2NG401000, Pavir.7KG035500, Pavir.9NG152600, Pavir.1NG046000, Pavir.3KG075700, Pavir.2NG328700, Pavir.9NG852800, Pavir.8NG279300, Pavir.1KG038500, Pavir.6KG302000, Pavir.5NG448300, Pavir.1NG047700, Pavir.1NG351600, Pavir.1KG229700,
Pavir.6KG068800, Pavir.1NG392300, Pavir.9KG076800, Pavir.9KG185800, Pavir.2KG232100, Pavir.9NG474400, Pavir.6KG373400, Pavir.1NG512300, Pavir.J389900, Pavir.9NG124500, Pavir.7KG203900, Pavir.7NG159900, Pavir.4KG313500, Pavir.8NG319000, Pavir.9KG012900, Pavir.3KG488200, Pavir.5KG595100, Pavir.3KG080800, Pavir.6NG213600, Pavir.6NG142100, Pavir.4NG081700, Pavir.5KG610900, Pavir.9KG134900, Pavir.6NG207100, Pavir.2KG012600,
Pavir.1NG158800, Pavir.3NG094200, Pavir.1NG353700, Pavir.5NG133500, Pavir.8KG374000, Pavir.2KG147400, Pavir.9NG252700, Pavir.7KG156400, Pavir.1KG181900, Pavir.1KG426700, Pavir.5KG779100, Pavir.4KG298900, Pavir.9NG540600, Pavir.6KG397000, Pavir.2KG553800, Pavir.3NG249500, Pavir.1KG172500, Pavir.3KG209200, Pavir.4KG135900, Pavir.1NG060300, Pavir.9KG407900, Pavir.2NG080400, Pavir.2KG577500, Pavir.7NG082300, Pavir.7NG064500,
Pavir.9NG507600, Pavir.7NG195900, Pavir.2KG133200, Pavir.8KG241800, Pavir.J648100, Pavir.9KG514300, Pavir.4KG340700, Pavir.6KG085400, Pavir.6NG145900, Pavir.7NG438600, Pavir.1KG040800, Pavir.1KG097100, Pavir.6KG353000, Pavir.2NG222400, Pavir.5KG295600, Pavir.2KG229700, Pavir.6KG019100, Pavir.8NG303500, Pavir.J767500, Pavir.3KG077000, Pavir.6NG216900, Pavir.9NG363700, Pavir.4NG145800, Pavir.8NG263600, Pavir.6KG389800,
Pavir.7NG438700, Pavir.2KG129800, Pavir.5KG088100, Pavir.7KG162700, Pavir.1NG461100, Pavir.9NG494800, Pavir.7NG215100, Pavir.2NG614500, Pavir.5KG766800, Pavir.7NG418700, Pavir.6KG002400, Pavir.2NG324900, Pavir.2KG345700, Pavir.1KG192300, Pavir.9NG518000, Pavir.2NG187000, Pavir.4NG223100, Pavir.9KG190400, Pavir.1NG182800, Pavir.5NG478600, Pavir.5KG191600, Pavir.5NG485000, Pavir.7NG147900, Pavir.5KG556100, Pavir.1NG391300,
Pavir.3KG057900, Pavir.9KG277000, Pavir.J439000, Pavir.1NG238400, Pavir.5KG595200, Pavir.5NG582900, Pavir.3KG446600, Pavir.4NG326400, Pavir.3KG360800, Pavir.9KG093900, Pavir.2KG202900, Pavir.1KG265500, Pavir.6NG277100, Pavir.2KG500200, Pavir.9NG531700, Pavir.4KG083000, Pavir.5KG761200, Pavir.6NG130500, Pavir.5KG495500, Pavir.5KG048900, Pavir.3KG277800, Pavir.3KG414800, Pavir.9NG139500, Pavir.3KG517100, Pavir.6NG324400,
Pavir.7KG167800, Pavir.8KG123000, Pavir.9KG490200, Pavir.2KG335900, Pavir.2NG403600, Pavir.5KG044200, Pavir.6KG353600, Pavir.9NG019500, Pavir.4KG342800, Pavir.2KG318200, Pavir.4KG152200, Pavir.2KG425100, Pavir.9KG342300, Pavir.6KG398700, Pavir.9NG199800, Pavir.9NG027700, Pavir.2KG448700, Pavir.3KG049400, Pavir.4NG299600, Pavir.6KG271300, Pavir.3NG009900, Pavir.2KG137100, Pavir.2KG170000, Pavir.2KG195200, Pavir.5NG005300,
Pavir.7NG400100, Pavir.J580300, Pavir.7KG413200, Pavir.2NG498400, Pavir.7KG363100, Pavir.7KG153400, Pavir.8KG070600, Pavir.3KG448600, Pavir.6KG176300, Pavir.7NG410400, Pavir.5KG559200, Pavir.7NG040100, Pavir.8KG240900, Pavir.J520900, Pavir.9NG715000, Pavir.8NG077700, Pavir.8NG195700, Pavir.7NG123900, Pavir.7KG144200, Pavir.9NG001000, Pavir.4NG109200, Pavir.7NG361000, Pavir.5KG567800, Pavir.8NG011600, Pavir.3NG060300,
Pavir.4NG294300, Pavir.7NG123600, Pavir.3KG129600, Pavir.5KG664100, Pavir.3KG043600, Pavir.8KG189500, Pavir.2NG286300, Pavir.2NG606800, Pavir.7KG086500, Pavir.5KG737300, Pavir.2KG356800, Pavir.2KG196900, Pavir.5NG324800, Pavir.4KG186800, Pavir.8NG323900, Pavir.6NG304000, Pavir.1KG401000, Pavir.5NG641700, Pavir.J519000, Pavir.J555600, Pavir.1KG269900, Pavir.J754600, Pavir.3KG466700, Pavir.7NG223900, Pavir.4NG321300,
Pavir.1NG488200, Pavir.1NG321000, Pavir.8KG273400, Pavir.9NG828100, Pavir.7NG284000, Pavir.9NG008900, Pavir.4KG142700, Pavir.3KG502200, Pavir.3NG221900, Pavir.1KG021800, Pavir.7KG247000, Pavir.2NG588700, Pavir.J340400, Pavir.3NG193500, Pavir.5NG533300, Pavir.3KG473600, Pavir.7KG278200, Pavir.6KG192900, Pavir.7KG136800, Pavir.5KG581400, Pavir.8NG051200, Pavir.3NG240000, Pavir.2KG233200, Pavir.9NG141800, Pavir.4NG137000
